Mucin type O-glycan biosynthesis - Chrysemys picta (western painted turtle)
KEGG pathway cpic00512
Organism: Chrysemys picta (western painted turtle) (Eukaryotes > Animals > Reptiles > Testudines)
The steps and any description are KEGG's general ones. This genome's genes are matched to them by orthology.
Class: Metabolism > Glycan biosynthesis and metabolism

O-glycan biosynthesis, mucin type core (module M00056, complete in this genome):
(1) [Protein]-L-serine + UDP-N-acetyl-D-galactosamine => Tn antigen. UDP-N-acetyl-D-galactosamine + [Protein]-L-serine <=> UDP + Tn antigen (R05907, EC 2.4.1.41). Catalysed by polypeptide N-acetylgalactosaminyltransferase: GALNT10 (101935103), GALNT8 (101937314), GALNT17 (101938067), GALNTL6 (101938656), GALNT7 (101939117), GALNT5 (101939556), GALNT18 (101941144), GALNT15 (101941207), GALNT13 (101941398), GALNT3 (101943370), GALNT2 (101944636), GALNT1 (101947767), GALNT16 (101947889), GALNT9 (101948144), GALNT12 (101948251), GALNT6 (101952155), GALNT14 (101952391), GALNT11 (101952682), GALNT4 (101953732).
(2) Tn antigen => Thomsen-Friedenreich antigen. UDP-D-galactose + Tn antigen <=> UDP + Thomsen-Friedenreich antigen (R05908, EC 2.4.1.122). Catalysed by glycoprotein-N-acetylgalactosamine 3-beta-galactosyltransferase: 101931210, C1GALT1 (101942937), 101945118; C1GALT1-specific chaperone 1: C1GALT1C1 (101934734).
(3) Thomsen-Friedenreich antigen => (Gal)1 (GalNAc)1 (GlcNAc)1 (Ser/Thr)1. UDP-N-acetyl-D-glucosamine + Thomsen-Friedenreich antigen <=> UDP + G00025 (R05912, EC 2.4.1.102). Catalysed by beta-1,3-galactosyl-O-glycosyl-glycoprotein beta-1,6-N-acetylglucosaminyltransferase: GCNT1 (101952241); N-acetylglucosaminyltransferase 3, mucin type: GCNT3 (101952014); beta-1,6-N-acetylglucosaminyltransferase 4: GCNT4 (101953584).
(4) From the product of step 1: Tn antigen => (GalNAc)1 (GlcNAc)1 (Ser/Thr)1. UDP-N-acetyl-D-glucosamine + Tn antigen <=> UDP + G00028 (R05909, EC 2.4.1.147). Catalysed by acetylgalactosaminyl-O-glycosyl-glycoprotein beta-1,3-N-acetylglucosaminyltransferase: 101948298.
(5) (GalNAc)1 (GlcNAc)1 (Ser/Thr)1 => (GalNAc)1 (GlcNAc)2 (Ser/Thr)1. UDP-N-acetyl-D-glucosamine + G00028 <=> UDP + G00029 (R05915, EC 2.4.1.148). Catalysed by N-acetylglucosaminyltransferase 3, mucin type: GCNT3.
(6) From the product of step 1: Tn antigen => (GalNAc)1 (GlcNAc)1 (Ser/Thr)1. UDP-N-acetyl-D-glucosamine + Tn antigen <=> UDP + G00031 (R05910, EC 2.4.1.102). Catalysed by beta-1,3-galactosyl-O-glycosyl-glycoprotein beta-1,6-N-acetylglucosaminyltransferase: GCNT1.

Further reactions:
  Tn antigen => Sialyl-Tn antigen. CMP-N-acetylneuraminate + Tn antigen <=> CMP + Sialyl-Tn antigen (R05911, EC 2.4.3.3). Catalysed by alpha-N-acetylgalactosaminide alpha-2,6-sialyltransferase (sialyltransferase 7A): ST6GALNAC1 (101952335).
  Thomsen-Friedenreich antigen => Sialyl T antigen. CMP-N-acetylneuraminate + Thomsen-Friedenreich antigen <=> CMP + Sialyl T antigen (R05913, EC 2.4.3.4). Catalysed by beta-galactoside alpha-2,3-sialyltransferase (sialyltransferase 4A): ST3GAL1 (101932394); beta-galactoside alpha-2,3-sialyltransferase (sialyltransferase 4B): ST3GAL2 (101953864).
  Sialyl T antigen => (Gal)1 (GalNAc)1 (Neu5Ac)2 (Ser/Thr)1. CMP-N-acetylneuraminate + Sialyl T antigen <=> CMP + G00027 (R05914, EC 2.4.3.3, 2.4.3.7). Catalysed by N-acetylgalactosaminide alpha-2,6-sialyltransferase (sialyltransferase 7C): ST6GALNAC3 (101944048); N-acetylgalactosaminide alpha-2,6-sialyltransferase (sialyltransferase 7D): ST6GALNAC4 (101940645); alpha-N-acetylgalactosaminide alpha-2,6-sialyltransferase (sialyltransferase 7A): ST6GALNAC1; alpha-N-acetylgalactosaminide alpha-2,6-sialyltransferase (sialyltransferase 7B): 101942154, ST6GALNAC2 (101951888).
  Thomsen-Friedenreich antigen => (Gal)1 (GalNAc)1 (Neu5Ac)1 (Ser/Thr)1. CMP-N-acetylneuraminate + Thomsen-Friedenreich antigen <=> CMP + G10794 (R12704, EC 2.4.3.3). Catalysed by alpha-N-acetylgalactosaminide alpha-2,6-sialyltransferase (sialyltransferase 7A): ST6GALNAC1; alpha-N-acetylgalactosaminide alpha-2,6-sialyltransferase (sialyltransferase 7B): 101942154, ST6GALNAC2.
  Thomsen-Friedenreich antigen => (Gal)1 (GalNAc)1 (GlcNAc)1 (Ser/Thr)1. UDP-N-acetyl-D-glucosamine + Thomsen-Friedenreich antigen <=> UDP + G13153 (R12705). Catalysed by beta-1,3-N-acetylglucosaminyltransferase 3: B3GNT3 (101936651).
  (GalNAc)1 (GlcNAc)1 (Ser/Thr)1 => (Gal)1 (GalNAc)1 (GlcNAc)1 (Ser/Thr)1. UDP-D-galactose + G00031 <=> UDP + G00032 (R07628, EC 2.4.1.-). Catalysed by beta-1,4-galactosyltransferase 5: B4GALT5 (101952199).

Modules complete in this genome:
  O-glycan biosynthesis, mucin type core (M00056)
